Galactose metabolism in Trypanosoma equiperdum

Class: Carbohydrate metabolism. Proteins placed by automatic annotation (unreviewed entries).

Member: UDP-glucose 4-epimerase (EC 5.1.3.2). Genes: TEOVI_000457000 (A0A1G4IKD6)
  UDP-alpha-D-glucose = UDP-alpha-D-galactose [RHEA:22168]
